Organism: Fusobacterium hominis. Proteins placed by automatic annotation (unreviewed entries).

Member: preQ1 synthase (EC 1.7.1.13). Genes: queF (H9Q81_09625, A0A7G9GWH3)
  7-aminomethyl-7-carbaguanine + 2 NADP(+) = 7-cyano-7-carbaguanine + 2 NADPH + 3 H(+) [RHEA:13409]
Member: tRNA-guanosine(34) preQ1 transglycosylase (EC 2.4.2.29). Genes: tgt (H9Q81_04535, A0A7G9GZ59)
  7-aminomethyl-7-carbaguanine + guanosine(34) in tRNA = 7-aminomethyl-7-carbaguanosine(34) in tRNA + guanine [RHEA:24104]
Member: S-adenosylmethionine:tRNA ribosyltransferase-isomerase (EC 2.4.99.17). Genes: queA (H9Q81_05695, A0A7G9GUK2)
  7-aminomethyl-7-carbaguanosine(34) in tRNA + S-adenosyl-L-methionine = epoxyqueuosine(34) in tRNA + adenine + L-methionine + 2 H(+) [RHEA:32155]
Member: epoxyqueuosine reductase (EC 1.17.99.6). Genes: queH (H9Q81_04375, A0A7G9GZ29)
  epoxyqueuosine(34) in tRNA + AH2 = queuosine(34) in tRNA + A + H2O [RHEA:32159]

Pathway: tRNA-queuosine biosynthesis (trna modification) in Fusobacterium hominis.
